Organism: Macaca mulatta

Ligands in cell-cell communication lists:
1. C1QA: listed by ConnectomeDB2025; inferred from the human pair; PMID 28325905
2. C1QB: listed by ConnectomeDB2025; inferred from the human pair; PMID 28325905
3. C1QC: listed by ConnectomeDB2025; inferred from the human pair; PMID 28325905
4. S100A9: listed by ConnectomeDB2025; inferred from the human pair; PMID 24216507

Receptor: CD33